Oxidative phosphorylation - Flaviflexus ciconiae
KEGG pathway flh00190
Organism: Flaviflexus ciconiae (Prokaryotes > Bacteria > Actinomycetota > Flaviflexus)
Derived from the reference map by orthology, which does not show that the pathway is active here.
Class: Metabolism > Energy metabolism

## Reactions
* Succinate + Quinone => Fumarate + Hydroquinone. Quinone + Succinate <=> Hydroquinone + Fumarate (R02164, EC 1.3.5.1). Catalysed by succinate dehydrogenase flavoprotein subunit: EJ997_01065, EJ997_02115; succinate dehydrogenase iron-sulfur subunit: EJ997_01070, EJ997_02120; succinate dehydrogenase cytochrome b subunit: EJ997_01060, EJ997_02110.
* Ubiquinone + NADH + H+ => Ubiquinol + NAD+. Ubiquinone + NADH + H+ + 4 H+ <=> Ubiquinol + NAD+ + 4 H+ (R11945, EC 7.1.1.2). Catalysed by NADH-quinone oxidoreductase subunit A: EJ997_07260; NADH-quinone oxidoreductase subunit B: EJ997_07255; NADH-quinone oxidoreductase subunit C: EJ997_07250; NADH-quinone oxidoreductase subunit D: EJ997_07245; NADH-quinone oxidoreductase subunit E: nuoE (EJ997_07240); NADH-quinone oxidoreductase subunit F: nuoF (EJ997_07235); NADH-quinone oxidoreductase subunit G: EJ997_07230; NADH-quinone oxidoreductase subunit H: nuoH (EJ997_07225); NADH-quinone oxidoreductase subunit I: nuoI (EJ997_07220); NADH-quinone oxidoreductase subunit J: EJ997_07215; NADH-quinone oxidoreductase subunit K: nuoK (EJ997_07210); NADH-quinone oxidoreductase subunit L: EJ997_07205; NADH-quinone oxidoreductase subunit M: EJ997_07200; NADH-quinone oxidoreductase subunit N: nuoN (EJ997_07195).

## Other genes on the map
* EJ997_04705: NAD(P)/FAD-dependent oxidoreductase [K03885; EC 1.6.5.9]
* EJ997_02370: ubiquinol-cytochrome C reductase [K03890; EC 7.1.1.8]
* EJ997_02365: ubiquinol-cytochrome c reductase cytochrome b subunit [K03891; EC 7.1.1.8]
* EJ997_02375: c-type cytochrome [K03889; EC 7.1.1.8]
* EJ997_03815: protoheme IX farnesyltransferase [K02257; EC 2.5.1.141]
* EJ997_02315: cytochrome c oxidase subunit 4 [K27109; EC 7.1.1.9]
* EJ997_02380: heme-copper oxidase subunit III [K02276; EC 7.1.1.9]
* ctaD (EJ997_02310): cytochrome c oxidase subunit I [K02274; EC 7.1.1.9]
* coxB (EJ997_02305): cytochrome c oxidase subunit II [K02275; EC 7.1.1.9]
* EJ997_02830: heme A synthase [K02259; EC 1.17.99.9]
* EJ997_05035: cytochrome ubiquinol oxidase subunit I [K00425; EC 7.1.1.7]
* cydB (EJ997_05040): cytochrome d ubiquinol oxidase subunit II [K00426; EC 7.1.1.7]
* EJ997_06950: F0F1 ATP synthase subunit alpha [K02111; EC 7.1.2.2, 7.2.2.1]
* EJ997_06945: F0F1 ATP synthase subunit gamma [K02115]
* EJ997_06955: F0F1 ATP synthase subunit delta [K02113]
* EJ997_06935: F0F1 ATP synthase subunit epsilon [K02114]
* atpB (EJ997_06970): ATP synthase F0 subunit A [K02108]
* EJ997_06960: F0F1 ATP synthase subunit B [K02109]
* atpE (EJ997_06965): ATP synthase F0 subunit C [K02110]
* EJ997_07690: inorganic diphosphatase [K01507; EC 3.6.1.1]
* EJ997_07865: RNA degradosome polyphosphate kinase [K00937; EC 2.7.4.1]
* ppk2 (EJ997_00450): polyphosphate kinase 2 [K22468; EC 2.7.4.34]

## Modules complete in this genome
* NADH:quinone oxidoreductase, prokaryotes (M00144)
* Cytochrome bc1 complex respiratory unit (M00151)
* Cytochrome c oxidase, prokaryotes (M00155)
